# Starch and sucrose metabolism - Vibrio cholerae O1 O395
KEGG pathway vco00500
Organism: Vibrio cholerae O1 O395 (Prokaryotes > Bacteria > other Gammaproteobacteria > Vibrio)
Genes are placed on KEGG's reference pathway by orthology. The organism may not use every step.
Class: Metabolism > Carbohydrate metabolism

## Glycogen biosynthesis, glucose-1P => glycogen/starch (module M00854, complete in this genome)
(1) D-Glucose 1-phosphate => UDP-glucose. UTP + D-Glucose 1-phosphate <=> Diphosphate + UDP-glucose (R00289, EC 2.7.7.9). Catalysed by UTP--glucose-1-phosphate uridylyltransferase: galU (VC0395_A2813).
(2) UDP-glucose => Amylose. Reaction R00292. No gene is listed for this step.
(3) From the substrate of step 1: D-Glucose 1-phosphate => ADP-glucose. ATP + D-Glucose 1-phosphate <=> Diphosphate + ADP-glucose (R00948, EC 2.7.7.27). Catalysed by glucose-1-phosphate adenylyltransferase: glgC-1 (VC0395_A1330), glgC-2 (VC0395_0637).
(4) ADP-glucose => Amylose. ADP-glucose + Amylose <=> ADP + Amylose (R02421, EC 2.4.1.21). Catalysed by starch synthase: glgA (VC0395_A1329).
(5) Amylose <=> Starch (R02110, EC 2.4.1.18). Catalysed by 1,4-alpha-glucan branching enzyme: glgB (VC0395_0117).

## Glycogen degradation, glycogen => glucose-6P (module M00855, complete in this genome)
(1) Starch => D-Glucose 1-phosphate. Starch + Orthophosphate <=> Amylose + D-Glucose 1-phosphate (R02111, EC 2.4.1.1). Catalysed by glycogen phosphorylase: malP (VC0395_0119); 4-alpha-glucanotransferase: malQ (VC0395_0118); pullulanase: VC0395_A2273.
(2) D-Glucose 1-phosphate <=> D-Glucose 6-phosphate (R08639, EC 5.4.2.2). Catalysed by phosphoglucomutase: pgm (VC0395_A1681).

## Further reactions
Starch => Maltodextrin. Starch + n H2O <=> (n+1) Maltodextrin (R11261, EC 3.2.1.68). Catalysed by isoamylase: glgX (VC0395_0212).
D-Glucose 6-phosphate <=> D-Fructose 6-phosphate (R00771, EC 5.3.1.9). Catalysed by glucose-6-phosphate isomerase: pgi (VC0395_A2785).
alpha,alpha'-Trehalose 6-phosphate => D-Glucose + D-Glucose 6-phosphate. H2O + alpha,alpha'-Trehalose 6-phosphate <=> D-Glucose + D-Glucose 6-phosphate (R00837, EC 3.2.1.93). Catalysed by trehalose-6-phosphate hydrolase: treC (VC0395_A0433).
alpha,alpha-Trehalose => alpha,alpha'-Trehalose 6-phosphate. alpha,alpha-Trehalose + Protein N(pi)-phospho-L-histidine <=> alpha,alpha'-Trehalose 6-phosphate + Protein histidine (R02780, EC 2.7.1.201). Catalysed by sugar PTS system EIIA component: crr (VC0395_A0486); trehalose PTS system EIIBC or EIIBCA component: treB (VC0395_A0432).
Cellobiose => 6-Phospho-beta-D-glucosyl-(1,4)-D-glucose. Protein N(pi)-phospho-L-histidine + Cellobiose <=> Protein histidine + 6-Phospho-beta-D-glucosyl-(1,4)-D-glucose (R11172, EC 2.7.1.205). Catalysed by cellobiose PTS system EIIA component: celC (VC0395_A0902); cellobiose PTS system EIIB component: celA (VC0395_A0900); cellobiose PTS system EIIC component: celB (VC0395_A0901).
6-Phospho-beta-D-glucosyl-(1,4)-D-glucose => D-Glucose 6-phosphate + D-Glucose. 6-Phospho-beta-D-glucosyl-(1,4)-D-glucose + H2O <=> D-Glucose + D-Glucose 6-phosphate (R00839, EC 3.2.1.86). Catalysed by 6-phospho-beta-glucosidase: celF (VC0395_A0903); 6-phospho-beta-glucosidase: bglA (VC0395_A1165).
Starch <=> Dextrin + Maltose (R02112, EC 3.2.1.1). Catalysed by alpha-amylase: amy1 (VC0395_0979), malS (VC0395_0377).
Maltose => Maltose 6'-phosphate. Protein N(pi)-phospho-L-histidine + Maltose <=> Protein histidine + Maltose 6'-phosphate (R04111, EC 2.7.1.208). Catalysed by sugar PTS system EIIA component: crr.
Maltose => D-Glucose + Amylose. Amylose + n D-Glucose <=> n Maltose (R05196, EC 2.4.1.25). Catalysed by 4-alpha-glucanotransferase: malQ.
Maltodextrin => Maltose. Maltodextrin + H2O <=> Maltose (R11262, EC 3.2.1.1). Catalysed by alpha-amylase: amy1, malS.
Sucrose => D-Glucose + D-Fructose. Sucrose + H2O <=> D-Fructose + D-Glucose (R00801, EC 3.2.1.26). Catalysed by beta-fructofuranosidase: cscA (VC0395_0599).
D-Fructose => D-Fructose 6-phosphate. ATP + D-Fructose <=> ADP + D-Fructose 6-phosphate (R00760, EC 2.7.1.4). Catalysed by fructokinase: cscK (VC0395_0600), VC0395_A2648.
Sucrose => Sucrose 6-phosphate. Sucrose + Protein N(pi)-phospho-L-histidine <=> Sucrose 6-phosphate + Protein histidine (R00811, EC 2.7.1.211). Catalysed by sucrose PTS system EIIBCA or EIIBC component: scrA (VC0395_0597).
Sucrose 6-phosphate => D-Fructose + D-Glucose 6-phosphate. Sucrose 6-phosphate + H2O <=> D-Fructose + D-Glucose 6-phosphate (R03921, EC 3.2.1.26). Catalysed by beta-fructofuranosidase: cscA.

## Modules complete in this genome
Glycogen degradation, glycogen => glucose-6P (M00855)
Glycogen biosynthesis, glucose-1P => glycogen/starch (M00854)
